Organism: Isoalcanivorax pacificus W11-5. Proteins placed by automatic annotation (unreviewed entries).

Sub-pathway: glutathione from L-cysteine and L-glutamate
Step 1 of 2: glutamate--cysteine ligase (EC 6.3.2.2). Genes: gshA (S7S_02110, A0A0B4XFM4)
  L-cysteine + L-glutamate + ATP = gamma-L-glutamyl-L-cysteine + ADP + phosphate + H(+) [RHEA:13285]
Step 2 of 2: glutathione synthase (EC 6.3.2.3). Genes: gshB (S7S_17950, A0A0B4XUS3)
  gamma-L-glutamyl-L-cysteine + glycine + ATP = glutathione + ADP + phosphate + H(+) [RHEA:13557]

Pathway: glutathione biosynthesis (sulfur metabolism) in Isoalcanivorax pacificus W11-5.
